# Carotenoid biosynthesis - Candidatus Pelagibacter sp. IMCC9063
KEGG pathway pel00906
Organism: Candidatus Pelagibacter sp. IMCC9063 (Prokaryotes > Bacteria > Alphaproteobacteria > Pelagibacter)
The steps and any description are KEGG's general ones. This genome's genes are matched to them by orthology.
Class: Metabolism > Metabolism of terpenoids and polyketides

[Lycopene biosynthesis, geranylgeranyl-PP => lycopene (module M00097, complete in this genome)]
1) Geranylgeranyl diphosphate => Prephytoene diphosphate. 2 Geranylgeranyl diphosphate <=> Diphosphate + Prephytoene diphosphate (R02065, EC 2.5.1.32). Catalysed by 15-cis-phytoene synthase: SAR11G3_00690.
2) Prephytoene diphosphate => 15-cis-Phytoene. Prephytoene diphosphate <=> Diphosphate + 15-cis-Phytoene (R04218, EC 2.5.1.32). Catalysed by 15-cis-phytoene synthase: SAR11G3_00690.
3) 15-cis-Phytoene => 15,9'-dicis-Phytofluene. Reaction R09653. No gene is listed for this step.
4) 15,9'-dicis-Phytofluene => 9,15,9'-tricis-zeta-Carotene. Reaction R09654. No gene is listed for this step.
5) 9,15,9'-tricis-zeta-Carotene => 9,9'-dicis-zeta-Carotene. Reaction R09655. No gene is listed for this step.
6) 9,9'-dicis-zeta-Carotene => 7,9,9'-tricis-Neurosporene. Reaction R09656. No gene is listed for this step.
7) 7,9,9'-tricis-Neurosporene => 7,9,7',9'-tetracis-Lycopene. Reaction R09658. No gene is listed for this step.
8) 7,9,7',9'-tetracis-Lycopene => Lycopene. Reaction R07512. No gene is listed for this step.
9) From the product of step 2: 15-cis-Phytoene => all-trans-Phytofluene. 15-cis-Phytoene + Acceptor <=> all-trans-Phytofluene + Reduced acceptor (R09692, EC 1.3.99.28, 1.3.99.29, 1.3.99.31). Catalysed by phytoene desaturase: SAR11G3_00692.
10) all-trans-Phytofluene => all-trans-zeta-Carotene. all-trans-Phytofluene + Acceptor <=> all-trans-zeta-Carotene + Reduced acceptor (R04787, EC 1.3.99.28, 1.3.99.29, 1.3.99.31). Catalysed by phytoene desaturase: SAR11G3_00692.
11) all-trans-zeta-Carotene => all-trans-Neurosporene. all-trans-zeta-Carotene + Reduced acceptor + Oxygen <=> all-trans-Neurosporene + 2 H2O + Acceptor (R04798, EC 1.3.99.26, 1.3.99.28, 1.3.99.31). Catalysed by phytoene desaturase: SAR11G3_00692.
12) all-trans-Neurosporene => Lycopene. all-trans-Neurosporene + Reduced acceptor + Oxygen <=> Lycopene + Acceptor + 2 H2O (R04800, EC 1.3.99.26, 1.3.99.31). Catalysed by phytoene desaturase: SAR11G3_00692.

[Zeaxanthin biosynthesis, lycopene => beta-carotene => zeaxanthin (module M01045, partly present)]
1) Lycopene <=> gamma-Carotene (R05341, EC 5.5.1.19). Catalysed by lycopene beta-cyclase: SAR11G3_00689.
2) gamma-Carotene <=> beta-Carotene (R03824, EC 5.5.1.19). Catalysed by lycopene beta-cyclase: SAR11G3_00689.
3) beta-Carotene => beta-Cryptoxanthin. Reaction R07558. No gene is listed for this step.
4) beta-Cryptoxanthin => Zeaxanthin. Reaction R07559. No gene is listed for this step.

[Further reactions]
  delta-Carotene <=> alpha-Carotene (R06962, EC 5.5.1.19). Catalysed by lycopene beta-cyclase: SAR11G3_00689.
  Prephytoene diphosphate => 15-cis-Phytoene. Prephytoene diphosphate <=> all-trans-Phytoene + Diphosphate (R07270, EC 2.5.1.32). Catalysed by 15-cis-phytoene synthase: SAR11G3_00690.
  all-trans-Neurosporene <=> beta-Zeacarotene (R04801, EC 5.5.1.19). Catalysed by lycopene beta-cyclase: SAR11G3_00689.
  beta-Zeacarotene <=> 7,8-Dihydro-beta-carotene (R07856, EC 5.5.1.19). Catalysed by lycopene beta-cyclase: SAR11G3_00689.

[Modules complete in this genome]
  Lycopene biosynthesis, geranylgeranyl-PP => lycopene (M00097)
